16bestgem Chordaria linearis: 2-oxoisovalerate decarboxylation to isobutanoyl-CoA
Organism: Chordaria linearis
3 reactions and 10 genes.

- isobutanoyl-CoA + an [apo BCAA dehydrogenase E2 protein] N6-dihydrolipoyl-L-lysine ⇌ an [apo BCAA dehydrogenase E2 protein] N6-S-[2-methylpropanoyl]dihydrolipoyl-L-lysine + coenzyme A in the cytosol. 2-methylpropanoyl-CoA:enzyme-6-N-(dihydrolipoyl)lysine S-(2-methylpropanoyl)transferase, encoded by C_linearis_contig28_7261_1.
- 3-methyl-2-oxobutanoate + a [BCAA dehydrogenase E2 protein] N6-lipoyl-L-lysine + H+ ⇌ an [apo BCAA dehydrogenase E2 protein] N6-S-[2-methylpropanoyl]dihydrolipoyl-L-lysine + CO2 in the cytosol. 2-keto-isovalerate dehydrogenase (lipoamide), encoded by (C_linearis_contig24_6034_1) or (C_linearis_contig28_7260_1) or (C_linearis_contig60_13297_1) or (C_linearis_contig24_6034_1 and C_linearis_contig24_6033_1) or (C_linearis_contig31_8276_1) or (C_linearis_contig24_6033_1).
- an [apo BCAA dehydrogenase E2 protein] N6-dihydrolipoyl-L-lysine + NAD+ ⇌ a [BCAA dehydrogenase E2 protein] N6-lipoyl-L-lysine + NADH + H+ in the cytosol. RXN-7719, encoded by (C_linearis_contig3_7710_1) or (C_linearis_contig56_12592_1) or (C_linearis_contig3_7528_1) or (C_linearis_contig36_9089_1).